Protein modification > phosphorylation > protein serine/threonine phosphatase superfamily > PPM/PP2C Mn/Mg-dependent phosphatase families > clade G phosphatase (DBP)
Hordeum vulgare, MapMan bin assignment (PLAZA 5.0)

Identifier: 18.4.25.2.7
Parent bin: Protein modification > phosphorylation > protein serine/threonine phosphatase superfamily > PPM/PP2C Mn/Mg-dependent phosphatase families

Genes assigned to this bin (6):
- Horvu_MOREX_1H01G108200
- Horvu_MOREX_1H01G330700
- Horvu_MOREX_5H01G126800
- Horvu_MOREX_6H01G546600
- Horvu_MOREX_7H01G158800
- Horvu_MOREX_7H01G494000
